Pathway: Polyketide sugar unit biosynthesis - Sulfuricaulis limicola
KEGG pathway slim00523
Organism: Sulfuricaulis limicola (Prokaryotes > Bacteria > other Gammaproteobacteria > Sulfuricaulis)
The steps and any description are KEGG's general ones. This genome's genes are matched to them by orthology.
Class: Metabolism > Metabolism of terpenoids and polyketides

dTDP-L-Rha biosynthesis, Glc-1P => dTDP-L-Rha (module M00793, complete in this genome):
1) D-Glucose 1-phosphate => dTDP-glucose. dTTP + D-Glucose 1-phosphate <=> Diphosphate + dTDP-glucose (R02328, EC 2.7.7.24). Catalysed by glucose-1-phosphate thymidylyltransferase: SCL_1617.
2) dTDP-glucose => dTDP-4-oxo-6-deoxy-D-glucose. dTDP-glucose <=> dTDP-4-oxo-6-deoxy-D-glucose + H2O (R06513, EC 4.2.1.46). Catalysed by dTDP-glucose 4,6-dehydratase: SCL_1618.
3) dTDP-4-oxo-6-deoxy-D-glucose <=> dTDP-4-dehydro-beta-L-rhamnose (R06514, EC 5.1.3.13). Catalysed by dTDP-4-dehydrorhamnose 3,5-epimerase: SCL_1616, SCL_1719.
4) dTDP-4-dehydro-beta-L-rhamnose => dTDP-L-rhamnose. dTDP-L-rhamnose + NADP+ <=> dTDP-4-dehydro-beta-L-rhamnose + NADPH + H+ (R02777, EC 1.1.1.133). Catalysed by dTDP-4-dehydrorhamnose reductase: SCL_1615.

Modules complete in this genome:
dTDP-L-Rha biosynthesis, Glc-1P => dTDP-L-Rha (M00793)
